Purine nucleoside salvage in Parapedobacter composti

Class: Purine metabolism. Proteins placed by automatic annotation (unreviewed entries).

Other members. Genes: SAMN05421747_109113 (A0A1I1IK17)
